Organism: Niastella caeni. Proteins placed by automatic annotation (unreviewed entries).

Sub-pathway: malonyl-CoA from acetyl-CoA
Step 1 of 1: biotin carboxylase (EC 6.3.4.14). Genes: accC (FAM09_01085, A0A4S8HY70)
  N(6)-biotinyl-L-lysyl-[protein] + hydrogencarbonate + ATP = N(6)-carboxybiotinyl-L-lysyl-[protein] + ADP + phosphate + H(+) [RHEA:13501]
Step 1 of 1: acetyl-CoA carboxytransferase (EC 2.1.3.15). Genes: accA (FAM09_26315, A0A4S8HEW8), accD (FAM09_21490, A0A4S8HL85)
  N(6)-carboxybiotinyl-L-lysyl-[protein] + acetyl-CoA = N(6)-biotinyl-L-lysyl-[protein] + malonyl-CoA [RHEA:54728]

Not placed at a step:
Other members. Genes: accC (FAM09_19140, A0A4S8HNV1)

Pathway: malonyl-CoA biosynthesis (lipid metabolism) in Niastella caeni.
